Pathway: Quorum sensing - Klebsiella michiganensis E718
KEGG pathway koe02024
Organism: Klebsiella michiganensis E718 (Prokaryotes > Bacteria > Enterobacteria > Klebsiella)
Derived from the reference map by orthology, which does not show that the pathway is active here.
Class: Cellular Processes > Cellular community - prokaryotes

Quorum sensing (QS) is a regulatory system that allows bacteria to share information about cell density and adjust gene expression accordingly. All QS bacteria produce and release chemical signal molecules called autoinducers (AIs) that increase in concentration as a function of cell density. The most commonly studied AIs belong to one of the following three categories: acylated homoserine lactones, also referred to as AI-1, used by Gram-negative bacteria; peptide signals, used by Gram-positive bacteria; and AI-2, used by both Gram-negative and Gram-positive bacteria. QS can be divided into at least 4 steps: production of AIs by the bacterial cell; release of AIs, either actively or passively, into the surrounding environment; recognition of AIs by specific receptors; and leading to changes in gene regulation once they exceed a threshold concentration. The processes controlled by QS include virulence, competence, conjugation, antibiotic production, motility, sporulation, and biofilm formation.

[Interactions and regulation (reference wiring, genes placed by orthology)]
- A225_5038 [qseC] activates A225_5037 [qseB], A225_1722 [kdpE] and A225_4403 [glrR] by phosphorylation.
- A225_4403 [glrR] indirectly represses expression of A225_1182 [fusK] and A225_1183 [fusR].
- A225_5037 [qseB] represses expression of A225_1182 [fusK] and A225_1183 [fusR].
- A225_4405 [glrK] activates A225_4403 [glrR] by phosphorylation.
- A225_4544 [luxS] is linked to R-THMF (relation type not given).
- R-THMF is linked to A225_5111 [lsrR] (relation type not given).
- A225_5111 [lsrR] represses expression of A225_5110 [lsrA], A225_5107 [lsrB], A225_5109 [lsrC], A225_5108 [lsrD], A225_5106 [lsrF], A225_5105 [lsrG], A225_5112 [lsrK] and A225_5111 [lsrR].
- A225_1182 [fusK] activates A225_1183 [fusR] by phosphorylation.
- A225_0142 [crp]/A225_5364 [crp] induces expression of A225_0320 [zur].

[Genes]
- A225_4544: S-ribosylhomocysteine lyase [K07173; EC 4.4.1.21]
- A225_0441: RNA-binding protein Hfq [K03666]
- A225_2525: Anthranilate synthase [K01657; EC 4.1.3.27]
- A225_1781: 2-keto-3-deoxy-D-arabino-heptulosonate-7-phosphate synthase I alpha [K01626; EC 2.5.1.54]
- A225_3451: 2-keto-3-deoxy-D-arabino-heptulosonate-7-phosphate synthase I alpha [K01626; EC 2.5.1.54]
- A225_4452: 2-keto-3-deoxy-D-arabino-heptulosonate-7-phosphate synthase I alpha [K01626; EC 2.5.1.54]
- A225_5038: Sensory histidine kinase QseC [K07645; EC 2.7.13.3]
- A225_5037: Two-component system response regulator QseB [K07666]
- A225_4405: Putative sensor-like histidine kinase YfhK [K07711; EC 2.7.13.3]
- A225_4403: Putative sensory histidine kinase YfhA [K07715]
- A225_1722: DNA-binding response regulator KdpE [K07667]
- A225_1182: Sensor histidine protein kinase UhpB [K20263; EC 2.7.13.3]
- A225_1183: Transcriptional regulatory protein UhpA [K20264]
- A225_3721: N-3-oxohexanoyl-L-homoserine lactone quorum-sensing transcriptional activator [K07782]
- A225_5107: Autoinducer 2 (AI-2) ABC transport system [K10555]
- A225_5109: Autoinducer 2 (AI-2) ABC transport system [K10556]
- A225_5108: Autoinducer 2 (AI-2) ABC transport system [K10557]
- A225_5110: Autoinducer 2 (AI-2) ABC transport system [K10558]
- A225_5112: Autoinducer 2 (AI-2) kinase LsrK [K11216; EC 2.7.1.189]
- A225_5111: LsrR [K11531]
- A225_5106: Autoinducer 2 (AI-2) aldolase LsrF [K08321; EC 2.3.1.245]
- A225_5105: Autoinducer 2 (AI-2) modifying protein LsrG [K11530; EC 5.3.1.32]
- A225_2815: ABC transporter [K02055]
- A225_2818: Spermidine Putrescine ABC transporter permease component potC [K02053]
- A225_2817: Spermidine Putrescine ABC transporter permease component PotB [K02054]
- A225_2816: Putrescine transport ATP-binding protein PotA [K02052]
- A225_1170: Branched-chain amino acid ABC transporter [K01999]
- A225_5435: High-affinity leucine-specific transport system [K01999]
- A225_5438: Branched-chain amino acid ABC transporter [K01999]
- A225_1169: High-affinity branched-chain amino acid transport system permease protein LivH [K01997]
- A225_5434: High-affinity branched-chain amino acid transport system permease protein LivH [K01997]
- A225_1168: Branched-chain amino acid transport system permease protein LivM [K01998]
- A225_5433: Branched-chain amino acid transport system permease protein LivM [K01998]
- A225_1167: Branched-chain amino acid transport ATP-binding protein LivG [K01995]
- A225_5432: Branched-chain amino acid transport ATP-binding protein LivG [K01995]
- A225_1166: Branched-chain amino acid transport ATP-binding protein LivF [K01996]
- A225_5431: Branched-chain amino acid transport ATP-binding protein LivF [K01996]
- A225_2215: Exopolygalacturonate lyase [K01728; EC 4.2.2.2]
- A225_3729: Colanic acid capsular biosynthesis activation accesory protein RcsA [K07781]
- A225_3602: Long-chain-fatty-acid-CoA ligase [K01897; EC 6.2.1.3]
- A225_4871: Long-chain-fatty-acid-CoA ligase [K01897; EC 6.2.1.3]
- A225_0142: putative N-ribosylNicotinamide CRP-like regulator [K10914]
- A225_5364: Cyclic AMP receptor protein [K10914]
- A225_0320: Zinc uptake regulation protein ZUR [K09823]
- A225_2540: GTP cyclohydrolase II [K01497; EC 3.5.4.25]
- A225_1245: Diaminohydroxyphosphoribosylaminopyrimidine deaminase [K11752; EC 3.5.4.26, 1.1.1.193]
- A225_2830: Putative inner membrane protein [K09936]
- A225_2914: hypothetical protein [K09936]
- A225_2915: hypothetical protein [K09936]
- A225_2771: hypothetical protein [K18139]
- A225_4029: RND efflux system [K18139]
- A225_4632: RND efflux system [K18139]
- A225_5728: RND efflux system [K18139]
- A225_2105: Oligopeptide ABC transporter [K15580]
- A225_2575: Periplasmic Murein Peptide-Binding Protein MppA [K15580]
- A225_3489: Oligopeptide ABC transporter [K15580]
- A225_3488: Oligopeptide transport system permease protein OppB [K15581]
- A225_3487: Oligopeptide transport system permease protein OppC [K15582]
- A225_3486: Oligopeptide transport ATP-binding protein OppD [K15583]
- A225_3485: Oligopeptide transport ATP-binding protein OppF [K10823]
- A225_1558: Dipeptide-binding ABC transporter [K02035]
- A225_1579: Dipeptide-binding ABC transporter [K02035]
- A225_2886: ABC-type dipeptide transport system [K02035]
- A225_3332: Oligopeptide ABC transporter [K02035]
- A225_3912: Dipeptide-binding ABC transporter [K02035]
- A225_3976: Dipeptide-binding ABC transporter [K02035]
- A225_1559: Dipeptide transport system permease protein DppB [K02033]
- A225_1578: Dipeptide transport system permease protein DppB [K02033]
- A225_2885: Dipeptide transport system permease protein DppB [K02033]
- A225_3333: Oligopeptide transport system permease protein OppB [K02033]
- A225_3916: Putative glutathione transporter [K02033]
- A225_3975: Dipeptide transport system permease protein DppB [K02033]
- A225_1560: Dipeptide transport system permease protein DppC [K02034]
- A225_1577: Dipeptide transport system permease protein DppC [K02034]
- A225_2884: Dipeptide transport system permease protein DppC [K02034]
- A225_3334: Oligopeptide transport system permease protein OppC [K02034]
- A225_3915: Dipeptide transport system permease protein DppC [K02034]
- A225_3974: Dipeptide transport system permease protein DppC [K02034]
- A225_1562: Oligopeptide transport ATP-binding protein OppD [K02031]
- A225_1576: Dipeptide transport ATP-binding protein DppD [K02031]
- A225_2883: ABC transporter ATP-binding protein [K02031, K02032]
- A225_3335: Oligopeptide transport ATP-binding protein OppD [K02031]
- A225_3914: Oligopeptide transport ATP-binding protein OppD [K02031]
- A225_3973: Dipeptide transport ATP-binding protein DppD [K02031]
- A225_1561: Oligopeptide transport ATP-binding protein OppF [K02032]
- A225_1575: Dipeptide transport ATP-binding protein DppF [K02032]
- A225_3336: Oligopeptide transport ATP-binding protein OppF [K02032]
- A225_3913: Oligopeptide transport ATP-binding protein OppF [K02032]
- A225_3972: Dipeptide transport ATP-binding protein DppD [K02032]
- A225_5791: Inner membrane protein translocase component YidC [K03217]
- A225_0235: Preprotein translocase subunit SecE [K03073]
- A225_5191: Preprotein translocase subunit SecG [K03075]
- A225_5317: Preprotein translocase secY subunit [K03076]
- A225_1235: Preprotein translocase subunit YajC [K03210]
- A225_0902: Protein export cytoplasm protein SecA ATPase RNA helicase [K03070; EC 7.4.2.8]
- A225_5446: Signal recognition particle receptor protein FtsY [K03110]
- A225_5633: Protein export cytoplasm chaperone protein SecB [K03071]
- A225_4462: Signal recognition particle [K03106; EC 3.6.5.4]

[Compounds on the reference map, across all species]
Oxygen; Orthophosphate; Sulfate; Succinate semialdehyde; 4-Aminobutanoate; L-Noradrenaline; L-Adrenaline; L-Fucose; N-Butyryl-L-homoserine lactone; N-(3-Oxooctanoyl)homoserine lactone; N-Heptanoylhomoserine lactone; N-(3-Hydroxy-7-cis-tetradecenoyl)homoserine lactone; 2-Heptyl-3-hydroxy-quinolone; AI-2; 3',5'-Cyclic diGMP; CAI-1; N-Acyl-L-homoserine lactone; cis-11-Methyl-2-dodecenoic acid; 2-Heptyl-4(1H)-quinolone; N-(4-Coumaroyl)-L-homoserine lactone; (4S)-4-Hydroxy-5-phosphooxypentane-2,3-dione; N-(3-Hydroxybutanoyl)-L-homoserine lactone; N-Hexanoyl-L-homoserine lactone; N-(3-Oxohexanoyl)-L-homoserine lactone; N-Octanoyl-L-homoserine lactone; N-3-Hydroxyoctanoyl-L-homoserine lactone; N-3-Oxo-dodecanoyl-L-homoserine lactone; cis-2-Dodecenoic acid; AIP-1; CSP; CSP; Blp; SHP2; SHP3; cCF10; iCF10; cAD1; iAD1; ComX pheromone; PhrA pentapeptide; PhrC pentapeptide; PhrE pentapeptide; PhrF pentapeptide; PhrG pentapeptide; PhrH pentapeptide; PhrK pentapeptide; NprX peptide; PapR peptide; AIP-2; AIP-3; AIP-4; AgrD peptide; AgrD1 peptide; GBAP; R-THMF

[Related pathways]
- Flagellar assembly
